L-rhamnose degradation in Treponema saccharophilum DSM 2985

Class: Carbohydrate degradation. Proteins placed by automatic annotation (unreviewed entries).

Sub-pathway: glycerone phosphate from L-rhamnose
Step 1 of 3: L-rhamnose isomerase (EC 5.3.1.14). Genes: rhaA (TresaDRAFT_1236, H7ELT6)
  L-rhamnopyranose = L-rhamnulose [RHEA:23160]
